One subsystem of AGORA2 Acinetobacter pittii AP 882, a genome-scale metabolic model of Acinetobacter pittii AP 882, version 2.01: 5 reactions and 5 genes.

reaction | equation | compartment | EC | gene rule | PMID
2,5-dioxopentanoate:NADP+ 5-oxidoreductase | 2,5-Dioxopentanoate + H2O + NADP+ <=> 2-Oxoglutarate + 2 H+ + NADPH | cytosol | 1.2.1.3, 1.2.1.26 | Acinetobacter_pittii_AP_882__.RAST.CDS.2169 or Acinetobacter_pittii_AP_882__.RAST.CDS.2993 or Acinetobacter_pittii_AP_882__.RAST.CDS.2925 | -
arabinose-5-phosphate isomerase | D-ribulose 5-phosphate(2-) <=> D-Arabinose 5-phosphate | cytosol | 5.3.1.13 | Acinetobacter_pittii_AP_882__.RAST.CDS.2311 | -
L-arabinose isomerase | L-arabinose <=> L-Ribulose | cytosol | 5.3.1.4 | - | -
L-ribulose-phosphate 4-epimerase | L-Ribulose 5-phosphate <=> D-xylulose 5-phosphate(2-) | cytosol | 5.1.3.4 | - | -
D-Xylonate hydro-lyase | D-Xylonate => 2-Dehydro-3-deoxy-D-xylonate + H2O | cytosol | 4.2.1.82 | Acinetobacter_pittii_AP_882__.RAST.CDS.2924 | -

Subsystem: Pentose and glucuronate interconversions